A KEGG organism pathway
Organism: Herbaspirillum frisingense (Prokaryotes > Bacteria > Betaproteobacteria > Herbaspirillum)
The steps and any description are KEGG's general ones. This genome's genes are matched to them by orthology.

Reactions:
  UDP-N-acetyl-alpha-D-glucosamine => UDP-N-acetyl-3-(1-carboxyvinyl)-D-glucosamine. Phosphoenolpyruvate + UDP-N-acetyl-alpha-D-glucosamine <=> UDP-N-acetyl-3-(1-carboxyvinyl)-D-glucosamine + Orthophosphate (R00660, EC 2.5.1.7). Catalysed by UDP-N-acetylglucosamine 1-carboxyvinyltransferase: G5S34_15465, murA (G5S34_22030).
  UDP-N-acetyl-3-(1-carboxyvinyl)-D-glucosamine => UDP-N-acetylmuramate. UDP-N-acetylmuramate + NAD+ <=> UDP-N-acetyl-3-(1-carboxyvinyl)-D-glucosamine + NADH + H+ (R03191, EC 1.3.1.98). Catalysed by UDP-N-acetylmuramate dehydrogenase: murB (G5S34_07455).
  UDP-N-acetylmuramate => UDP-N-acetylmuramoyl-L-alanine. ATP + UDP-N-acetylmuramate + L-Alanine <=> ADP + Orthophosphate + UDP-N-acetylmuramoyl-L-alanine (R03193, EC 6.3.2.8). Catalysed by UDP-N-acetylmuramate--alanine ligase: G5S34_01560.
  UDP-N-acetylmuramoyl-L-alanine => UDP-N-acetylmuramoyl-L-alanyl-D-glutamate. ATP + UDP-N-acetylmuramoyl-L-alanine + D-Glutamate <=> ADP + Orthophosphate + UDP-N-acetylmuramoyl-L-alanyl-D-glutamate (R02783, EC 6.3.2.9). Catalysed by UDP-N-acetylmuramoylalanine--D-glutamate ligase: murD (G5S34_01545).
  UDP-N-acetylmuramoyl-L-alanyl-gamma-D-glutamyl-L-lysine + D-Alanyl-D-alanine => UDPMurNAc(oyl-L-Ala-D-gamma-Glu-L-Lys-D-Ala-D-Ala). ATP + UDP-N-acetylmuramoyl-L-alanyl-gamma-D-glutamyl-L-lysine + D-Alanyl-D-alanine <=> ADP + Orthophosphate + UDPMurNAc(oyl-L-Ala-D-gamma-Glu-L-Lys-D-Ala-D-Ala) (R04573, EC 6.3.2.10). Catalysed by UDP-N-acetylmuramoyl-tripeptide--D-alanyl-D-alanine ligase: murF (G5S34_01535).
  UDPMurNAc(oyl-L-Ala-D-gamma-Glu-L-Lys-D-Ala-D-Ala) + di-trans,poly-cis-Undecaprenyl phosphate => MurAc(oyl-L-Ala-D-gamma-Glu-L-Lys-D-Ala-D-Ala)-diphospho-undecaprenol. UDPMurNAc(oyl-L-Ala-D-gamma-Glu-L-Lys-D-Ala-D-Ala) + di-trans,poly-cis-Undecaprenyl phosphate <=> UMP + MurAc(oyl-L-Ala-D-gamma-Glu-L-Lys-D-Ala-D-Ala)-diphospho-undecaprenol (R05629, EC 2.7.8.13). Catalysed by phospho-N-acetylmuramoyl-pentapeptide-transferase: G5S34_01540.
  MurAc(oyl-L-Ala-D-gamma-Glu-L-Lys-D-Ala-D-Ala)-diphospho-undecaprenol => Undecaprenyl-diphospho-N-acetylmuramoyl-(N-acetylglucosamine)-L-alanyl-gamma-D-glutamyl-L-lysyl-D-alanyl-D-alanine. MurAc(oyl-L-Ala-D-gamma-Glu-L-Lys-D-Ala-D-Ala)-diphospho-undecaprenol + UDP-N-acetyl-alpha-D-glucosamine <=> Undecaprenyl-diphospho-N-acetylmuramoyl-(N-acetylglucosamine)-L-alanyl-gamma-D-glutamyl-L-lysyl-D-alanyl-D-alanine + UDP (R05662, EC 2.4.1.227). Catalysed by UDP-N-acetylglucosamine--N-acetylmuramyl-(pentapeptide) pyrophosphoryl-undecaprenol N-acetylglucosamine transferase: murG (G5S34_01555).
  UDP-N-acetylmuramoyl-L-alanyl-D-glutamate => UDP-N-acetylmuramoyl-L-alanyl-gamma-D-glutamyl-meso-2,6-diaminopimelate. ATP + UDP-N-acetylmuramoyl-L-alanyl-D-glutamate + meso-2,6-Diaminoheptanedioate <=> ADP + Orthophosphate + UDP-N-acetylmuramoyl-L-alanyl-gamma-D-glutamyl-meso-2,6-diaminopimelate (R02788, EC 6.3.2.13). Catalysed by UDP-N-acetylmuramoyl-L-alanyl-D-glutamate--2,6-diaminopimelate ligase: G5S34_01530.
  UDP-N-acetylmuramoyl-L-alanyl-gamma-D-glutamyl-meso-2,6-diaminopimelate + D-Alanyl-D-alanine => UDP-N-acetylmuramoyl-L-alanyl-D-glutamyl-6-carboxy-L-lysyl-D-alanyl-D-alanine. ATP + UDP-N-acetylmuramoyl-L-alanyl-gamma-D-glutamyl-meso-2,6-diaminopimelate + D-Alanyl-D-alanine <=> ADP + Orthophosphate + UDP-N-acetylmuramoyl-L-alanyl-D-glutamyl-6-carboxy-L-lysyl-D-alanyl-D-alanine (R04617, EC 6.3.2.10). Catalysed by UDP-N-acetylmuramoyl-tripeptide--D-alanyl-D-alanine ligase: murF.
  UDP-N-acetylmuramoyl-L-alanyl-D-glutamyl-6-carboxy-L-lysyl-D-alanyl-D-alanine + di-trans,poly-cis-Undecaprenyl phosphate => Undecaprenyl-diphospho-N-acetylmuramoyl-L-alanyl-D-glutamyl-meso-2,6-diaminopimeloyl-D-alanyl-D-alanine. UDP-N-acetylmuramoyl-L-alanyl-D-glutamyl-6-carboxy-L-lysyl-D-alanyl-D-alanine + di-trans,poly-cis-Undecaprenyl phosphate <=> UMP + Undecaprenyl-diphospho-N-acetylmuramoyl-L-alanyl-D-glutamyl-meso-2,6-diaminopimeloyl-D-alanyl-D-alanine (R05630, EC 2.7.8.13). Catalysed by phospho-N-acetylmuramoyl-pentapeptide-transferase: G5S34_01540.
  Undecaprenyl-diphospho-N-acetylmuramoyl-L-alanyl-D-glutamyl-meso-2,6-diaminopimeloyl-D-alanyl-D-alanine => Undecaprenyl-diphospho-N-acetylmuramoyl-(N-acetylglucosamine)-L-alanyl-D-glutamyl-meso-2,6-diaminopimeloyl-D-alanyl-D-alanine. Undecaprenyl-diphospho-N-acetylmuramoyl-L-alanyl-D-glutamyl-meso-2,6-diaminopimeloyl-D-alanyl-D-alanine + UDP-N-acetyl-alpha-D-glucosamine <=> Undecaprenyl-diphospho-N-acetylmuramoyl-(N-acetylglucosamine)-L-alanyl-D-glutamyl-meso-2,6-diaminopimeloyl-D-alanyl-D-alanine + UDP (R05032, EC 2.4.1.227). Catalysed by UDP-N-acetylglucosamine--N-acetylmuramyl-(pentapeptide) pyrophosphoryl-undecaprenol N-acetylglucosamine transferase: murG.
  UDP-N-acetyl-3-(1-carboxyvinyl)-D-glucosamine => UDP-N-acetylmuramate. UDP-N-acetylmuramate + NADP+ <=> UDP-N-acetyl-3-(1-carboxyvinyl)-D-glucosamine + NADPH + H+ (R03192, EC 1.3.1.98). Catalysed by UDP-N-acetylmuramate dehydrogenase: murB.
  D-Alanine <=> D-Alanyl-D-alanine. ATP + 2 D-Alanine <=> ADP + Orthophosphate + D-Alanyl-D-alanine (R01150, EC 6.3.2.4). Catalysed by D-alanine-D-alanine ligase: G5S34_01565.
  trans,trans-Farnesyl diphosphate => di-trans,poly-cis-Undecaprenyl diphosphate. trans,trans-Farnesyl diphosphate + 8 Isopentenyl diphosphate <=> di-trans,poly-cis-Undecaprenyl diphosphate + 8 Diphosphate (R06447, EC 2.5.1.31). Catalysed by undecaprenyl diphosphate synthase: uppS (G5S34_11885).
  di-trans,poly-cis-Undecaprenyl diphosphate => di-trans,poly-cis-Undecaprenyl phosphate. di-trans,poly-cis-Undecaprenyl diphosphate + H2O <=> di-trans,poly-cis-Undecaprenyl phosphate + Orthophosphate (R05627, EC 3.6.1.27). Catalysed by undecaprenyl-diphosphatase: G5S34_02470, G5S34_02475.

Other genes on the map:
  mtgA (G5S34_01910): monofunctional biosynthetic peptidoglycan transglycosylase [K03814; EC 2.4.99.28]
  G5S34_07230: penicillin-binding protein 1A [K05366; EC 2.4.99.28, 3.4.16.4]
  G5S34_22395: penicillin-binding protein 1A [K05366; EC 2.4.99.28, 3.4.16.4]
  pbpC (G5S34_15715): penicillin-binding protein 1C [K05367; EC 2.4.99.28]
  mrdA (G5S34_24445): penicillin-binding protein 2 [K05515; EC 3.4.16.4]
  G5S34_01525: penicillin-binding protein 2 [K03587; EC 3.4.16.4]
  G5S34_22980: D-alanyl-D-alanine carboxypeptidase [K07258; EC 3.4.16.4]
  dacB (G5S34_18605): D-alanyl-D-alanine carboxypeptidase/D-alanyl-D-alanine-endopeptidase [K07259; EC 3.4.16.4, 3.4.21.-]

This pathway is Peptidoglycan biosynthesis - Herbaspirillum frisingense.
KEGG pathway hfr00550
Class: Metabolism > Glycan biosynthesis and metabolism
